MapMan bin: RNA biosynthesis > RNA polymerase II-dependent transcription > transcription co-activation > MEDIATOR complex > middle module
Species: Salvia bowleyana
Database: MapMan bin assignment (PLAZA 5.0)
Identifier: 15.3.4.4.2
Parent bin: RNA biosynthesis > RNA polymerase II-dependent transcription > transcription co-activation > MEDIATOR complex
Child terms with annotated genes: RNA biosynthesis > RNA polymerase II-dependent transcription > transcription co-activation > MEDIATOR complex > middle module > component MED4 (1); RNA biosynthesis > RNA polymerase II-dependent transcription > transcription co-activation > MEDIATOR complex > middle module > component MED10 (1); RNA biosynthesis > RNA polymerase II-dependent transcription > transcription co-activation > MEDIATOR complex > middle module > component MED21 (1); RNA biosynthesis > RNA polymerase II-dependent transcription > transcription co-activation > MEDIATOR complex > middle module > component MED31 (2)

RNA biosynthesis > RNA polymerase II-dependent transcription > transcription co-activation > MEDIATOR complex > middle module > component MED4 (1):
SalBow4G1233

RNA biosynthesis > RNA polymerase II-dependent transcription > transcription co-activation > MEDIATOR complex > middle module > component MED10 (1):
SalBow6G4763

RNA biosynthesis > RNA polymerase II-dependent transcription > transcription co-activation > MEDIATOR complex > middle module > component MED21 (1):
SalBow8G0640

RNA biosynthesis > RNA polymerase II-dependent transcription > transcription co-activation > MEDIATOR complex > middle module > component MED31 (2):
- SalBow2G2523
- SalBow2G0368
